AGORA2 Rothia mucilaginosa M508: Tetrahydrobiopterin metabolism
Organism: Rothia mucilaginosa M508
4 reactions and 3 genes.

reaction | equation | compartment | EC | gene rule | PMID
6, 7-Dihydropteridine Reductase | 6,7-dihydrobiopterin + proton + Nicotinamide adenine dinucleotide - reduced → Nicotinamide adenine dinucleotide + 5,6,7,8-tetrahydrobiopterin | cytosol | 1.5.1.34 | HMPREF0737_RS00565 | -
GTP Cyclohydrolase I | GTP + Water → 7,8-dihydroneopterin 3-triphosphate(4-) + Formate + proton | cytosol | 3.5.4.16 | 563033.4.163_1.peg | -
6-Pyruvoyltetrahydropterin Synthase | 7,8-dihydroneopterin 3-triphosphate(4-) → 6-pyruvoyl-5,6,7,8-tetrahydropterin + triphosphate(5-) | cytosol | 4.2.3.12 | WP_005506593.1 | -
NADPH:6, 7-Dihydropteridine Oxidoreductase Ec:1.5.1.34 | 6,7-dihydrobiopterin + proton + Nicotinamide adenine dinucleotide phosphate - reduced → Nicotinamide adenine dinucleotide phosphate + 5,6,7,8-tetrahydrobiopterin | cytosol | - | HMPREF0737_RS00565 | -